Lipopolysaccharide biosynthesis in Aequorivita sublithincola DSM 14238

Class: Bacterial outer membrane biogenesis. Proteins placed by automatic annotation (unreviewed entries).

Member: 3-deoxy-8-phosphooctulonate synthase (EC 2.5.1.55). Genes: Aeqsu_2039 (I3YWY6)
  D-arabinose 5-phosphate + phosphoenolpyruvate + H2O = 3-deoxy-alpha-D-manno-2-octulosonate-8-phosphate + phosphate [RHEA:14053]
